Organism: Oryza brachyantha
Source: MapMan bin assignment (PLAZA 5.0)

Genes assigned to this bin (1):
- OB11G26840

MapMan bin: Carbohydrate metabolism > oligosaccharide metabolism > stachyose synthase
Identifier: 3.4.3
Parent bin: Carbohydrate metabolism > oligosaccharide metabolism
